Phenylalanine metabolism - Lactococcus taiwanensis
KEGG pathway lti00360
Organism: Lactococcus taiwanensis (Prokaryotes > Bacteria > Bacilli > Lactococcus)
The steps and any description are KEGG's general ones. This genome's genes are matched to them by orthology.
Class: Metabolism > Amino acid metabolism

## Reactions
- Phenylpyruvate <=> L-Phenylalanine. L-Phenylalanine + 2-Oxoglutarate <=> Phenylpyruvate + L-Glutamate (R00694, EC 2.6.1.9). Catalysed by histidinol-phosphate aminotransferase: JW886_05815.
- 2-Phenylacetamide => Phenylacetic acid. 2-Phenylacetamide + H2O <=> Phenylacetic acid + Ammonia (R02540, EC 3.5.1.4). Catalysed by amidase: JW886_01805.
